# Fatty acid biosynthesis - Campylobacter hominis
KEGG pathway cha00061
Organism: Campylobacter hominis (Prokaryotes > Bacteria > Campylobacterota > Campylobacter)
The steps and any description are KEGG's general ones. This genome's genes are matched to them by orthology.
Class: Metabolism > Lipid metabolism

[Fatty acid biosynthesis, elongation (module M00083, complete in this genome)]
1) Acetyl-[acyl-carrier protein] + Malonyl-[acyl-carrier protein] => Acetoacetyl-[acp]. Acetyl-[acyl-carrier protein] + Malonyl-[acyl-carrier protein] <=> Acetoacetyl-[acp] + CO2 + Acyl-carrier protein (R04355, EC 2.3.1.179). Catalysed by 3-oxoacyl-[acyl-carrier-protein] synthase II: fabF (CHAB381_0229).
2) Acetoacetyl-[acp] <=> (3R)-3-Hydroxybutanoyl-[acyl-carrier protein]. (3R)-3-Hydroxybutanoyl-[acyl-carrier protein] + NADP+ <=> Acetoacetyl-[acp] + NADPH + H+ (R04533, EC 1.1.1.100). Catalysed by 3-oxoacyl-[acyl-carrier protein] reductase: fabG (CHAB381_0231).
3) (3R)-3-Hydroxybutanoyl-[acyl-carrier protein] <=> But-2-enoyl-[acyl-carrier protein]. (3R)-3-Hydroxybutanoyl-[acyl-carrier protein] <=> But-2-enoyl-[acyl-carrier protein] + H2O (R04428, EC 4.2.1.59). Catalysed by 3-hydroxyacyl-[acyl-carrier-protein] dehydratase: fabZ (CHAB381_1355).
4) But-2-enoyl-[acyl-carrier protein] <=> Butyryl-[acp]. Butyryl-[acp] + NAD+ <=> But-2-enoyl-[acyl-carrier protein] + NADH + H+ (R04429, EC 1.3.1.9). Catalysed by enoyl-[acyl-carrier protein] reductase I: CHAB381_0780. Alternatively: Butyryl-[acp] + NADP+ <=> But-2-enoyl-[acyl-carrier protein] + NADPH + H+ (R04430, EC 1.3.1.10). Catalysed by enoyl-[acyl-carrier protein] reductase I: CHAB381_0780.
5) Butyryl-[acp] + Malonyl-[acyl-carrier protein] => 3-Oxohexanoyl-[acp]. Butyryl-[acp] + Malonyl-[acyl-carrier protein] <=> 3-Oxohexanoyl-[acp] + CO2 + Acyl-carrier protein (R04952, EC 2.3.1.179). Catalysed by 3-oxoacyl-[acyl-carrier-protein] synthase II: fabF.
6) 3-Oxohexanoyl-[acp] <=> (3R)-3-Hydroxyhexanoyl-[acyl-carrier protein]. (3R)-3-Hydroxyhexanoyl-[acyl-carrier protein] + NADP+ <=> 3-Oxohexanoyl-[acp] + NADPH + H+ (R04953, EC 1.1.1.100). Catalysed by 3-oxoacyl-[acyl-carrier protein] reductase: fabG.
7) (3R)-3-Hydroxyhexanoyl-[acyl-carrier protein] <=> trans-Hex-2-enoyl-[acp]. (3R)-3-Hydroxyhexanoyl-[acyl-carrier protein] <=> trans-Hex-2-enoyl-[acp] + H2O (R04954, EC 4.2.1.59). Catalysed by 3-hydroxyacyl-[acyl-carrier-protein] dehydratase: fabZ.
8) trans-Hex-2-enoyl-[acp] <=> Hexanoyl-[acp]. Hexanoyl-[acp] + NAD+ <=> trans-Hex-2-enoyl-[acp] + NADH + H+ (R04955, EC 1.3.1.9). Catalysed by enoyl-[acyl-carrier protein] reductase I: CHAB381_0780. Alternatively: Hexanoyl-[acp] + NADP+ <=> trans-Hex-2-enoyl-[acp] + NADPH + H+ (R04956, EC 1.3.1.10). Catalysed by enoyl-[acyl-carrier protein] reductase I: CHAB381_0780.
9) Hexanoyl-[acp] + Malonyl-[acyl-carrier protein] => 3-Oxooctanoyl-[acp]. Hexanoyl-[acp] + Malonyl-[acyl-carrier protein] <=> 3-Oxooctanoyl-[acp] + CO2 + Acyl-carrier protein (R04957, EC 2.3.1.179). Catalysed by 3-oxoacyl-[acyl-carrier-protein] synthase II: fabF.
10) 3-Oxooctanoyl-[acp] <=> (3R)-3-Hydroxyoctanoyl-[acyl-carrier protein]. (3R)-3-Hydroxyoctanoyl-[acyl-carrier protein] + NADP+ <=> 3-Oxooctanoyl-[acp] + NADPH + H+ (R04536, EC 1.1.1.100). Catalysed by 3-oxoacyl-[acyl-carrier protein] reductase: fabG.
11) (3R)-3-Hydroxyoctanoyl-[acyl-carrier protein] <=> trans-Oct-2-enoyl-[acp]. (3R)-3-Hydroxyoctanoyl-[acyl-carrier protein] <=> trans-Oct-2-enoyl-[acp] + H2O (R04537, EC 4.2.1.59). Catalysed by 3-hydroxyacyl-[acyl-carrier-protein] dehydratase: fabZ.
12) trans-Oct-2-enoyl-[acp] <=> Octanoyl-[acp]. Octanoyl-[acp] + NAD+ <=> trans-Oct-2-enoyl-[acp] + NADH + H+ (R04958, EC 1.3.1.9). Catalysed by enoyl-[acyl-carrier protein] reductase I: CHAB381_0780. Alternatively: Octanoyl-[acp] + NADP+ <=> trans-Oct-2-enoyl-[acp] + NADPH + H+ (R04959, EC 1.3.1.10). Catalysed by enoyl-[acyl-carrier protein] reductase I: CHAB381_0780.
13) Octanoyl-[acp] + Malonyl-[acyl-carrier protein] => 3-Oxodecanoyl-[acp]. Octanoyl-[acp] + Malonyl-[acyl-carrier protein] <=> 3-Oxodecanoyl-[acp] + CO2 + Acyl-carrier protein (R04960, EC 2.3.1.179). Catalysed by 3-oxoacyl-[acyl-carrier-protein] synthase II: fabF.
14) 3-Oxodecanoyl-[acp] <=> (3R)-3-Hydroxydecanoyl-[acyl-carrier protein]. (3R)-3-Hydroxydecanoyl-[acyl-carrier protein] + NADP+ <=> 3-Oxodecanoyl-[acp] + NADPH (R04534, EC 1.1.1.100). Catalysed by 3-oxoacyl-[acyl-carrier protein] reductase: fabG.
15) (3R)-3-Hydroxydecanoyl-[acyl-carrier protein] <=> trans-Dec-2-enoyl-[acp]. (3R)-3-Hydroxydecanoyl-[acyl-carrier protein] <=> trans-Dec-2-enoyl-[acp] + H2O (R04535, EC 4.2.1.59). Catalysed by 3-hydroxyacyl-[acyl-carrier-protein] dehydratase: fabZ.
16) trans-Dec-2-enoyl-[acp] <=> Decanoyl-[acp]. Decanoyl-[acp] + NAD+ <=> trans-Dec-2-enoyl-[acp] + NADH + H+ (R04961, EC 1.3.1.9). Catalysed by enoyl-[acyl-carrier protein] reductase I: CHAB381_0780. Alternatively: Decanoyl-[acp] + NADP+ <=> trans-Dec-2-enoyl-[acp] + NADPH + H+ (R04962, EC 1.3.1.10). Catalysed by enoyl-[acyl-carrier protein] reductase I: CHAB381_0780.
17) Decanoyl-[acp] + Malonyl-[acyl-carrier protein] => 3-Oxododecanoyl-[acp]. Decanoyl-[acp] + Malonyl-[acyl-carrier protein] <=> 3-Oxododecanoyl-[acp] + CO2 + Acyl-carrier protein (R04963, EC 2.3.1.179). Catalysed by 3-oxoacyl-[acyl-carrier-protein] synthase II: fabF.
18) 3-Oxododecanoyl-[acp] <=> (3R)-3-Hydroxydodecanoyl-[acyl-carrier protein]. (3R)-3-Hydroxydodecanoyl-[acyl-carrier protein] + NADP+ <=> 3-Oxododecanoyl-[acp] + NADPH + H+ (R04964, EC 1.1.1.100). Catalysed by 3-oxoacyl-[acyl-carrier protein] reductase: fabG.
19) (3R)-3-Hydroxydodecanoyl-[acyl-carrier protein] <=> trans-Dodec-2-enoyl-[acp]. (3R)-3-Hydroxydodecanoyl-[acyl-carrier protein] <=> trans-Dodec-2-enoyl-[acp] + H2O (R04965, EC 4.2.1.59). Catalysed by 3-hydroxyacyl-[acyl-carrier-protein] dehydratase: fabZ.
20) trans-Dodec-2-enoyl-[acp] <=> Dodecanoyl-[acyl-carrier protein]. Dodecanoyl-[acyl-carrier protein] + NAD+ <=> trans-Dodec-2-enoyl-[acp] + NADH + H+ (R04724, EC 1.3.1.9). Catalysed by enoyl-[acyl-carrier protein] reductase I: CHAB381_0780. Alternatively: Dodecanoyl-[acyl-carrier protein] + NADP+ <=> trans-Dodec-2-enoyl-[acp] + NADPH + H+ (R04725, EC 1.3.1.10). Catalysed by enoyl-[acyl-carrier protein] reductase I: CHAB381_0780.
21) Dodecanoyl-[acyl-carrier protein] + Malonyl-[acyl-carrier protein] => 3-Oxotetradecanoyl-[acp]. Dodecanoyl-[acyl-carrier protein] + Malonyl-[acyl-carrier protein] <=> 3-Oxotetradecanoyl-[acp] + CO2 + Acyl-carrier protein (R04726, EC 2.3.1.179). Catalysed by 3-oxoacyl-[acyl-carrier-protein] synthase II: fabF.
22) 3-Oxotetradecanoyl-[acp] <=> (3R)-3-Hydroxytetradecanoyl-[acyl-carrier protein]. (3R)-3-Hydroxytetradecanoyl-[acyl-carrier protein] + NADP+ <=> 3-Oxotetradecanoyl-[acp] + NADPH + H+ (R04566, EC 1.1.1.100). Catalysed by 3-oxoacyl-[acyl-carrier protein] reductase: fabG.
23) (3R)-3-Hydroxytetradecanoyl-[acyl-carrier protein] <=> trans-Tetradec-2-enoyl-[acp]. (3R)-3-Hydroxytetradecanoyl-[acyl-carrier protein] <=> trans-Tetradec-2-enoyl-[acp] + H2O (R04568, EC 4.2.1.59). Catalysed by 3-hydroxyacyl-[acyl-carrier-protein] dehydratase: fabZ.
24) trans-Tetradec-2-enoyl-[acp] <=> Tetradecanoyl-[acp]. Tetradecanoyl-[acp] + NAD+ <=> trans-Tetradec-2-enoyl-[acp] + NADH + H+ (R04966, EC 1.3.1.9). Catalysed by enoyl-[acyl-carrier protein] reductase I: CHAB381_0780. Alternatively: Tetradecanoyl-[acp] + NADP+ <=> trans-Tetradec-2-enoyl-[acp] + NADPH + H+ (R04967, EC 1.3.1.10). Catalysed by enoyl-[acyl-carrier protein] reductase I: CHAB381_0780.
25) Tetradecanoyl-[acp] + Malonyl-[acyl-carrier protein] => 3-Oxohexadecanoyl-[acp]. Tetradecanoyl-[acp] + Malonyl-[acyl-carrier protein] <=> 3-Oxohexadecanoyl-[acp] + CO2 + Acyl-carrier protein (R04968, EC 2.3.1.179). Catalysed by 3-oxoacyl-[acyl-carrier-protein] synthase II: fabF.
26) 3-Oxohexadecanoyl-[acp] <=> (3R)-3-Hydroxypalmitoyl-[acyl-carrier protein]. (3R)-3-Hydroxypalmitoyl-[acyl-carrier protein] + NADP+ <=> 3-Oxohexadecanoyl-[acp] + NADPH + H+ (R04543, EC 1.1.1.100). Catalysed by 3-oxoacyl-[acyl-carrier protein] reductase: fabG.
27) (3R)-3-Hydroxypalmitoyl-[acyl-carrier protein] <=> trans-Hexadec-2-enoyl-[acp]. (3R)-3-Hydroxypalmitoyl-[acyl-carrier protein] <=> trans-Hexadec-2-enoyl-[acp] + H2O (R04544, EC 4.2.1.59). Catalysed by 3-hydroxyacyl-[acyl-carrier-protein] dehydratase: fabZ.
28) trans-Hexadec-2-enoyl-[acp] <=> Hexadecanoyl-[acp]. Hexadecanoyl-[acp] + NAD+ <=> trans-Hexadec-2-enoyl-[acp] + NADH + H+ (R04969, EC 1.3.1.9). Catalysed by enoyl-[acyl-carrier protein] reductase I: CHAB381_0780. Alternatively: Hexadecanoyl-[acp] + NADP+ <=> trans-Hexadec-2-enoyl-[acp] + NADPH + H+ (R04970, EC 1.3.1.10). Catalysed by enoyl-[acyl-carrier protein] reductase I: CHAB381_0780.

[Fatty acid biosynthesis, initiation (module M00082, complete in this genome)]
1) Acetyl-CoA <=> Malonyl-CoA. ATP + Acetyl-CoA + HCO3- <=> ADP + Orthophosphate + Malonyl-CoA (R00742, EC 6.4.1.2). Catalysed by acetyl-CoA carboxylase, biotin carboxylase subunit: CHAB381_1156, accC (CHAB381_1554); acetyl-CoA carboxylase carboxyl transferase subunit alpha: accA (CHAB381_0228); acetyl-CoA carboxylase carboxyl transferase subunit beta: accD (CHAB381_0537); acetyl-CoA carboxylase biotin carboxyl carrier protein: accB (CHAB381_1553).
2) Malonyl-CoA => Malonyl-[acyl-carrier protein]. Malonyl-CoA + Acyl-carrier protein <=> CoA + Malonyl-[acyl-carrier protein] (R01626, EC 2.3.1.39). Catalysed by [acyl-carrier-protein] S-malonyltransferase: fabD (CHAB381_0697).
3) From the substrate of step 1: Acetyl-CoA => Acetyl-[acyl-carrier protein]. Reaction R01624. No gene is listed for this step.
4) Acetyl-[acyl-carrier protein] + Malonyl-[acyl-carrier protein] => Acetoacetyl-[acp]. Reaction R04355 (fabF), as in step 1 of module M00083.
  Alternative to steps 3-4: Acetyl-CoA + Malonyl-[acyl-carrier protein] => Acetoacetyl-[acp]. Acetyl-CoA + Malonyl-[acyl-carrier protein] <=> Acetoacetyl-[acp] + CoA + CO2 (R10707, EC 2.3.1.180). Catalysed by 3-oxoacyl-[acyl-carrier-protein] synthase III: CHAB381_1492.

[Further reactions]
  Acyl-[acyl-carrier protein] + Malonyl-[acyl-carrier protein] => 3-Oxoacyl-[acyl-carrier protein]. Acyl-[acyl-carrier protein] + Malonyl-[acyl-carrier protein] <=> 3-Oxoacyl-[acyl-carrier protein] + CO2 + Acyl-carrier protein (R02768, EC 2.3.1.179). Catalysed by 3-oxoacyl-[acyl-carrier-protein] synthase II: fabF.
  3-Oxoacyl-[acyl-carrier protein] <=> (3R)-3-Hydroxyacyl-[acyl-carrier protein]. (3R)-3-Hydroxyacyl-[acyl-carrier protein] + NADP+ <=> 3-Oxoacyl-[acyl-carrier protein] + NADPH + H+ (R02767, EC 1.1.1.100). Catalysed by 3-oxoacyl-[acyl-carrier protein] reductase: fabG.
  (3R)-3-Hydroxyacyl-[acyl-carrier protein] <=> trans-2,3-Dehydroacyl-[acyl-carrier protein]. (3R)-3-Hydroxyacyl-[acyl-carrier protein] <=> trans-2,3-Dehydroacyl-[acyl-carrier protein] + H2O (R10208, EC 4.2.1.59). Catalysed by 3-hydroxyacyl-[acyl-carrier-protein] dehydratase: fabZ.
  trans-2,3-Dehydroacyl-[acyl-carrier protein] <=> Acyl-[acyl-carrier protein]. Acyl-[acyl-carrier protein] + NAD+ <=> trans-2,3-Dehydroacyl-[acyl-carrier protein] + NADH + H+ (R01403, EC 1.3.1.9). Catalysed by enoyl-[acyl-carrier protein] reductase I: CHAB381_0780.
  trans-2,3-Dehydroacyl-[acyl-carrier protein] <=> Acyl-[acyl-carrier protein]. Acyl-[acyl-carrier protein] + NADP+ <=> trans-2,3-Dehydroacyl-[acyl-carrier protein] + NADPH + H+ (R01404, EC 1.3.1.10). Catalysed by enoyl-[acyl-carrier protein] reductase I: CHAB381_0780.
  Hexadecanoyl-[acp] + Malonyl-[acyl-carrier protein] => 3-Oxostearoyl-[acp]. Hexadecanoyl-[acp] + Malonyl-[acyl-carrier protein] <=> 3-Oxostearoyl-[acp] + Acyl-carrier protein + CO2 (R07762, EC 2.3.1.179). Catalysed by 3-oxoacyl-[acyl-carrier-protein] synthase II: fabF.
  3-Oxostearoyl-[acp] <=> (3R)-3-Hydroxyoctadecanoyl-[acyl-carrier protein]. 3-Oxostearoyl-[acp] + NADPH + H+ <=> (3R)-3-Hydroxyoctadecanoyl-[acyl-carrier protein] + NADP+ (R07763, EC 1.1.1.100). Catalysed by 3-oxoacyl-[acyl-carrier protein] reductase: fabG.
  (3R)-3-Hydroxyoctadecanoyl-[acyl-carrier protein] <=> (2E)-Octadecenoyl-[acp]. (3R)-3-Hydroxyoctadecanoyl-[acyl-carrier protein] <=> (2E)-Octadecenoyl-[acp] + H2O (R07764, EC 2.3.1.-, 4.2.1.-). Catalysed by 3-hydroxyacyl-[acyl-carrier-protein] dehydratase: fabZ.
  (2E)-Octadecenoyl-[acp] <=> Octadecanoyl-[acyl-carrier protein]. (2E)-Octadecenoyl-[acp] + NADH + H+ <=> Octadecanoyl-[acyl-carrier protein] + NAD+ (R07765, EC 1.3.1.9). Catalysed by enoyl-[acyl-carrier protein] reductase I: CHAB381_0780.

[Other genes on the map]
  acpP (CHAB381_0230): acyl carrier protein [K02078]

[Modules complete in this genome]
  Fatty acid biosynthesis, initiation (M00082)
  Fatty acid biosynthesis, elongation (M00083)
